Methane metabolism - Sanguibacter keddieii
KEGG pathway ske00680
Organism: Sanguibacter keddieii (Prokaryotes > Bacteria > Actinomycetota > Sanguibacter)
Genes are placed on KEGG's reference pathway by orthology. The organism may not use every step.
Class: Metabolism > Energy metabolism

Methane is metabolized principally by methanotrophs and methanogens in the global carbon cycle. Methanotrophs consume methane as the only source of carbon, while methanogens produce methane as a metabolic byproduct. Methylotrophs, which are microorganisms that can obtain energy for growth by oxidizing one-carbon compounds, such as methanol and methane, are situated between methanotrophs and methanogens. Methanogens can obtain energy for growth by converting a limited number of substrates to methane under anaerobic conditions. Three types of methanogenic pathways are known: CO2 to methane, methanol to methane, and acetate to methane. Methanogens use 2-mercaptoethanesulfonate (CoM; coenzyme M) as the terminal methyl carrier in methanogenesis and have four enzymes for CoM biosynthesis. Coenzyme B-Coenzyme M heterodisulfide reductase (Hdr), requiring for the final reaction steps of methanogenic pathway, is divided into two types: cytoplasmic HdrABC in most methanogens and membrane-bound HdrED in Methanosarcina species. In methanotrophs and methyltrophs methane is oxidized to form formaldehyde, which is at the diverging point for further oxidation to CO2 for energy source and assimilation for biosynthesis. There are three pathways that convert formaldehyde to C2 or C3 compounds: serine pathway, ribulose monophosphate pathway, and xylulose monophosphate pathway. The first two pathways are found in prokaryotes and the third is found in yeast. As a special case of methylotrophs, various amines can be used as carbon sources in trimethylamine metabolism.

[Serine biosynthesis, glycerate-3P => serine (module M00020, complete in this genome)]
1. 3-Phospho-D-glycerate => 3-Phosphonooxypyruvate. 3-Phospho-D-glycerate + NAD+ <=> 3-Phosphonooxypyruvate + NADH + H+ (R01513, EC 1.1.1.95). Catalysed by D-3-phosphoglycerate dehydrogenase / 2-oxoglutarate reductase: Sked_22990.
2. 3-Phosphonooxypyruvate => O-Phospho-L-serine. O-Phospho-L-serine + 2-Oxoglutarate <=> 3-Phosphonooxypyruvate + L-Glutamate (R04173, EC 2.6.1.52). Catalysed by phosphoserine aminotransferase: Sked_30790.
3. O-Phospho-L-serine => L-Serine. O-Phospho-L-serine + H2O <=> L-Serine + Orthophosphate (R00582, EC 3.1.3.3). Catalysed by phosphoserine phosphatase: Sked_21750.

[F420 biosynthesis, archaea (module M00378, partly present)]
1. 5-Amino-6-(1-D-ribitylamino)uracil => 5-Amino-5-(4-hydroxybenzyl)-6-(D-ribitylimino)-5,6-dihydrouracil. 5-Amino-6-(1-D-ribitylamino)uracil + L-Tyrosine + S-Adenosyl-L-methionine <=> 5-Amino-5-(4-hydroxybenzyl)-6-(D-ribitylimino)-5,6-dihydrouracil + Iminoglycine + L-Methionine + 5'-Deoxyadenosine (R12161, EC 2.5.1.147). Catalysed by FO synthase: Sked_13970.
2. 5-Amino-5-(4-hydroxybenzyl)-6-(D-ribitylimino)-5,6-dihydrouracil => 7,8-Didemethyl-8-hydroxy-5-deazariboflavin. 5-Amino-5-(4-hydroxybenzyl)-6-(D-ribitylimino)-5,6-dihydrouracil + S-Adenosyl-L-methionine <=> 7,8-Didemethyl-8-hydroxy-5-deazariboflavin + Ammonia + L-Methionine + 5'-Deoxyadenosine (R12162, EC 4.3.1.32). Catalysed by FO synthase: Sked_13970.
3. New starting compound: (2S)-2-Phospholactate => (2S)-Lactyl-2-diphospho-5'-guanosine. (2S)-2-Phospholactate + GTP <=> (2S)-Lactyl-2-diphospho-5'-guanosine + Diphosphate (R09397, EC 2.7.7.68). Catalysed by 2-phospho-L-lactate/phosphoenolpyruvate guanylyltransferase: Sked_24100.
4. (2S)-Lactyl-2-diphospho-5'-guanosine + 7,8-Didemethyl-8-hydroxy-5-deazariboflavin => Coenzyme F420-0. 7,8-Didemethyl-8-hydroxy-5-deazariboflavin + (2S)-Lactyl-2-diphospho-5'-guanosine <=> Coenzyme F420-0 + GMP (R09398, EC 2.7.8.28). Catalysed by LPPG:FO 2-phospho-L-lactate transferase: Sked_24050.
5. Coenzyme F420-0 => Coenzyme F420-1. Coenzyme F420-0 + GTP + L-Glutamate <=> Coenzyme F420-1 + GDP + Orthophosphate (R09399, EC 6.3.2.31). Catalysed by coenzyme F420-0:L-glutamate ligase / coenzyme F420-1:gamma-L-glutamate ligase: Sked_24110.
6. Coenzyme F420-1 => Coenzyme F420. Coenzyme F420-1 + GTP + L-Glutamate <=> Coenzyme F420 + GDP + Orthophosphate (R09400, EC 6.3.2.34). Catalysed by coenzyme F420-0:L-glutamate ligase / coenzyme F420-1:gamma-L-glutamate ligase: Sked_24110.

[Formaldehyde assimilation, ribulose monophosphate pathway (module M00345, partly present)]
1. D-Ribulose 5-phosphate + Formaldehyde => D-arabino-Hex-3-ulose 6-phosphate. Reaction R05338. No gene is listed for this step.
2. D-arabino-Hex-3-ulose 6-phosphate => D-Fructose 6-phosphate. Reaction R05339. No gene is listed for this step.
3. D-Fructose 6-phosphate => D-Fructose 1,6-bisphosphate. ATP + D-Fructose 6-phosphate <=> ADP + D-Fructose 1,6-bisphosphate (R00756, EC 2.7.1.11). Catalysed by ATP-dependent phosphofructokinase / diphosphate-dependent phosphofructokinase: Sked_20200.
4. D-Fructose 1,6-bisphosphate <=> D-Glyceraldehyde 3-phosphate. D-Fructose 1,6-bisphosphate <=> Glycerone phosphate + D-Glyceraldehyde 3-phosphate (R01068, EC 4.1.2.13). Catalysed by fructose-bisphosphate aldolase, class II: Sked_02960, Sked_01940, Sked_35240.

[Further reactions]
  Glycine => L-Serine. 5,10-Methylenetetrahydrofolate + Glycine + H2O <=> Tetrahydrofolate + L-Serine (R00945, EC 2.1.2.1). Catalysed by glycine hydroxymethyltransferase: Sked_27940.
  2-Phospho-D-glycerate <=> Phosphoenolpyruvate. 2-Phospho-D-glycerate <=> Phosphoenolpyruvate + H2O (R00658, EC 4.2.1.11). Catalysed by enolase 1/2/3: Sked_07850.
  Phosphoenolpyruvate => Oxaloacetate. Orthophosphate + Oxaloacetate <=> H2O + Phosphoenolpyruvate + CO2 (R00345, EC 4.1.1.31). Catalysed by phosphoenolpyruvate carboxylase: Sked_30020.
  Oxaloacetate => (S)-Malate. (S)-Malate + NAD+ <=> Oxaloacetate + NADH + H+ (R00342, EC 1.1.1.37). Catalysed by malate dehydrogenase: Sked_28070.
  5,10-Methylenetetrahydromethanopterin => 5-Methyl-5,6,7,8-tetrahydromethanopterin. 5,10-Methylenetetrahydromethanopterin + Reduced coenzyme F420 <=> 5-Methyl-5,6,7,8-tetrahydromethanopterin + Coenzyme F420 (R04464, EC 1.5.98.2). Catalysed by 5,10-methylenetetrahydromethanopterin reductase: Sked_00690.
  Acetate <=> Acetyl phosphate. ATP + Acetate <=> ADP + Acetyl phosphate (R00315, EC 2.7.2.1). Catalysed by acetate kinase: Sked_28510.
  Acetyl phosphate <=> Acetyl-CoA. Acetyl-CoA + Orthophosphate <=> CoA + Acetyl phosphate (R00230, EC 2.3.1.8). Catalysed by phosphate acetyltransferase: Sked_28500.
  Acetate <=> Acetyl-CoA. ATP + Acetate + CoA <=> AMP + Diphosphate + Acetyl-CoA (R00235, EC 6.2.1.1). Catalysed by acetyl-CoA synthetase: Sked_19340, Sked_33450.
  (2R)-3-Sulfolactate => 3-Sulfopyruvate. (2R)-3-Sulfolactate + NAD+ <=> 3-Sulfopyruvate + NADH + H+ (R07136, EC 1.1.1.37). Catalysed by malate dehydrogenase: Sked_28070.
  L-Serine => 5,10-Methylenetetrahydromethanopterin. L-Serine + 5,6,7,8-Tetrahydromethanopterin <=> 5,10-Methylenetetrahydromethanopterin + Glycine + H2O (R09099, EC 2.1.2.1). Catalysed by glycine hydroxymethyltransferase: Sked_27940.
  2-Phospho-D-glycerate <=> 3-Phospho-D-glycerate (R01518, EC 5.4.2.11). Catalysed by 2,3-bisphosphoglycerate-dependent phosphoglycerate mutase: Sked_31910.
  Phosphoenolpyruvate => Enolpyruvoyl-2-diphospho-5'-guanosine. Phosphoenolpyruvate + GTP <=> Enolpyruvoyl-2-diphospho-5'-guanosine + Diphosphate (R12646, EC 2.7.7.105). Catalysed by 2-phospho-L-lactate/phosphoenolpyruvate guanylyltransferase: Sked_24100.
  Enolpyruvoyl-2-diphospho-5'-guanosine + 7,8-Didemethyl-8-hydroxy-5-deazariboflavin => Dehydro coenzyme F420-0. Enolpyruvoyl-2-diphospho-5'-guanosine + 7,8-Didemethyl-8-hydroxy-5-deazariboflavin <=> GMP + Dehydro coenzyme F420-0 (R12648, EC 2.7.8.28). Catalysed by LPPG:FO 2-phospho-L-lactate transferase: Sked_24050.
  Formaldehyde => Formate. Formaldehyde + NAD+ + H2O <=> Formate + NADH + H+ (R00604, EC 1.2.1.46). Catalysed by glutathione-independent formaldehyde dehydrogenase: Sked_06280.

[Compounds on the reference map, across all species]
CO2; Pyruvate; Acetyl-CoA; Acetate; Oxaloacetate; Glycine; Glyoxylate; Formate; L-Serine; Formaldehyde; Phosphoenolpyruvate; L-Tyrosine; D-Fructose 6-phosphate; Tetrahydrofolate; Glycerone phosphate; D-Glyceraldehyde 3-phosphate; Methanol; 5,10-Methylenetetrahydrofolate; (S)-Malate; Hydroxypyruvate; Glycerone; 3-Phospho-D-glycerate; D-Ribulose 5-phosphate; Methylamine; Acetyl phosphate; D-Xylulose 5-phosphate; CO; D-Glycerate; 2-Oxoadipate; D-Fructose 1,6-bisphosphate; Tyramine; Dimethylamine; Trimethylamine; Sulfoacetaldehyde; 2-Phospho-D-glycerate; Methanofuran; Coenzyme F420; Formylmethanofuran; O-Phospho-L-serine; S-Formylglutathione; N-Methyl-L-glutamate; Reduced coenzyme F420; Trimethylamine N-oxide; 5,6,7,8-Tetrahydromethanopterin; 5-Formyl-5,6,7,8-tetrahydromethanopterin; Methane; 3-Phosphonooxypyruvate; Coenzyme M; 2-(Methylthio)ethanesulfonate; 5,10-Methenyltetrahydromethanopterin; L-Malyl-CoA; 5,10-Methylenetetrahydromethanopterin; 5-Methyl-5,6,7,8-tetrahydromethanopterin; Coenzyme B; 5-Amino-6-(1-D-ribitylamino)uracil; Coenzyme M 7-mercaptoheptanoylthreonine-phosphate heterodisulfide; 3-Sulfopyruvate; D-arabino-Hex-3-ulose 6-phosphate; (2R)-O-Phospho-3-sulfolactate; (2R)-3-Sulfolactate; S-(Hydroxymethyl)glutathione; (R)-(Homo)2-citrate; 2-Oxopimelate; 2-Oxosuberate; 7-Oxoheptanoic acid; 7-Mercaptoheptanoic acid; 7-Mercaptoheptanoylthreonine; (-)-threo-Iso(homo)2-citrate; (R)-(Homo)3-citrate; (-)-threo-Iso(homo)3-citrate; 5-Methyl-H4SPT; Tetrahydrosarcinapterin; Coenzyme F420-3; Coenzyme F420-1; Coenzyme F420-0; 7,8-Didemethyl-8-hydroxy-5-deazariboflavin; (2S)-Lactyl-2-diphospho-5'-guanosine; (2S)-2-Phospholactate; cis-(Homo)2-aconitate; cis-(Homo)3-aconitate; gamma-Glutamyltyramine; (5-Formylfuran-3-yl)methyl phosphate; [5-(Aminomethyl)furan-3-yl]methyl phosphate; [5-(Aminomethyl)furan-3-yl]methyl diphosphate; (4-{4-[2-(gamma-L-Glutamylamino)ethyl]phenoxymethyl}furan-2-yl)methanamine; 5-Amino-5-(4-hydroxybenzyl)-6-(D-ribitylimino)-5,6-dihydrouracil; Dehydro coenzyme F420-0; Enolpyruvoyl-2-diphospho-5'-guanosine

[Modules complete in this genome]
  Serine biosynthesis, glycerate-3P => serine (M00020)

[Related pathways]
  Glycolysis / Gluconeogenesis; Pentose phosphate pathway; Glycine, serine and threonine metabolism; Lysine biosynthesis; Glyoxylate and dicarboxylate metabolism; Other carbon fixation pathways; Riboflavin metabolism; Folate biosynthesis; Nitrogen metabolism; Sulfur metabolism
